# Salmonella enterica FDAARGOS_765

Carbohydrate-active enzymes of this genome, by CAZy family (locus or protein name [GenBank protein]).
Taxonomy ID: 28901
Lineage: cellular organisms; Bacteria; Pseudomonadati; Pseudomonadota; Gammaproteobacteria; Enterobacterales; Enterobacteriaceae; Salmonella
Glycoside Hydrolases (GH) in 48 proteins; GlycosylTransferases (GT) in 43 proteins; Polysaccharide Lyases (PL) in 1 proteins; Carbohydrate Esterases (CE) in 4 proteins; Carbohydrate-Binding Modules (CBM) in 12 proteins

GH1 (1): FIU20_12930 [QDD41729.1]
GH2 (1): FIU20_20925 [QDD43125.1]
GH3 (2): FIU20_03685 (NagZ) [QDD40144.1]; FIU20_08705 (BglX) [QDD43381.1]
GH4 (3): FIU20_01845 [QDD39821.1]; FIU20_04265 [QDD40244.1]; FIU20_18725 (MelA) [QDD42751.1]
GH8 (1): FIU20_15700 (BcsZ) [QDD42231.1]
GH13 (2): FIU20_06080 [QDD40554.1]; FIU20_05445 (TreY) [QDD40448.1]
GH18+CBM5 (1): FIU20_20265 [QDD43003.1]
GH19+CBM73 (1): FIU20_21225 [QDD43183.1]
GH23 (5): FIU20_06775 (EmtA) [QDD40674.1]; FIU20_12075 (IagB) [QDD41585.1]; FIU20_13245 (MltC) [QDD41788.1]; FIU20_11065 (MltF) [QDD41415.1]; FIU20_20125 (SltY) [QDD42980.1]
GH23+CBM50+CBM50 (1): FIU20_21350 (MltD) [QDD43200.1]
GH24 (4): FIU20_05370 (fragment) [QDD40437.1]; FIU20_15640 [QDD42220.1]; FIU20_09890 [QDD43391.1]; FIU20_21785 [QDD43270.1]
GH31 (2): FIU20_17410 [QDD42527.1]; FIU20_16275 (YicI) [QDD42335.1]
GH33 (1): FIU20_03935 [QDD40188.1]
GH37 (2): FIU20_06760 [QDD43367.1]; FIU20_15630 (TreF) [QDD42218.1]
GH43 (1): FIU20_20860 [QDD43113.1]
GH65 (1): FIU20_06045 [QDD43363.1]
GH73 (2): FIU20_03530 (FlgJ) [QDD40113.1]; FIU20_15885 [QDD42263.1]
GH77 (1): FIU20_15285 (MalQ) [QDD42154.1]
GH102 (1): FIU20_12600 (MltA) [QDD41674.1]
GH103 (1): FIU20_11855 (MltB) [QDD41541.1]
GH105 (2): FIU20_07265 [QDD40769.1]; FIU20_06660 [QDD40654.1]
GH108 (2): FIU20_20255 [QDD43001.1]; FIU20_00845 (fragment) [QDD43310.1]
GH154 (1): FIU20_06645 [QDD40651.1]
GH186 (2): FIU20_03370 (MdoG) [QDD40083.1]; FIU20_05690 [QDD40488.1]
GHnc (2): FIU20_16420 [QDD42360.1]; FIU20_03635 (YceG) [QDD40134.1]
GT1 (1): FIU20_11555 [QDD41490.1]
GT2 (7): FIU20_08355 [QDD40948.1]; FIU20_08450 (WcaE) [QDD40966.1]; FIU20_08470 (WcaA) [QDD40970.1]; FIU20_03375 (MdoH) [QDD40084.1]; FIU20_08340 [QDD40945.1]; FIU20_16060 [QDD42295.1]; FIU20_15710 (BcsA) [QDD42233.1]
GT4 (7): FIU20_08425 (WcaI) [QDD40961.1]; FIU20_08350 [QDD40947.1]; FIU20_08460 (WcaC) [QDD40968.1]; FIU20_08395 (WcaL) [QDD40955.1]; FIU20_04345 [QDD40258.1]; FIU20_16135 [QDD42308.1]; FIU20_16120 (WaaB) [QDD43429.1]
GT5 (1): FIU20_15330 (GlgA) [QDD42163.1]
GT8 (2): FIU20_16110 (RfaJ) [QDD42304.1]; FIU20_16115 (WaaO) [QDD42305.1]
GT9 (3): FIU20_16140 (RfaQ) [QDD42309.1]; FIU20_16080 (RfaF) [QDD42299.1]; FIU20_16085 (RfaC) [QDD42300.1]
GT19 (1): FIU20_21205 (LpxB) [QDD43179.1]
GT20 (1): FIU20_07380 (OtsA) [QDD40791.1]
GT26 (1): FIU20_17030 (RffM) [QDD42464.1]
GT28 (1): FIU20_20750 (MurG) [QDD43092.1]
GT30 (1): FIU20_16150 [QDD42311.1]
GT35 (2): FIU20_15290 (MalP) [QDD42155.1]; FIU20_15325 [QDD42162.1]
GT51 (4): FIU20_10890 (PbpC) [QDD41381.1]; FIU20_14355 (MtgA) [QDD41980.1]; FIU20_15185 (MrcA) [QDD42135.1]; FIU20_21045 (MrcB) [QDD43147.1]
GT52 (1): FIU20_16125 [QDD42306.1]
GT56 (1): FIU20_17020 [QDD42462.1]
GT73 (1): FIU20_16100 (WaaZ) [QDD42302.1]
GT83 (1): FIU20_09305 (ArnT) [QDD41108.1]
GT119 (2): FIU20_20745 (FtsW) [QDD43091.1]; FIU20_01275 (MrdB) [QDD39733.1]
GT120 (1): FIU20_17025 (WzyE) [QDD42463.1]
GT121 (1): FIU20_16090 (RfaL) [QDD42301.1]
GT134 (1): FIU20_08360 [QDD40949.1]
GTnc (2): FIU20_08345 [QDD40946.1]; FIU20_18065 [QDD42632.1]
PL8 (1): FIU20_00895 [QDD39667.1]
CE8 (1): FIU20_01980 [QDD39844.1]
CE9 (2): FIU20_01435 (NagA) [QDD39758.1]; FIU20_14035 (NagA) [QDD41920.1]
CE11 (1): FIU20_20780 (LpxC) [QDD43098.1]
CBM34+GH13 (1): FIU20_00235 (MalZ) [QDD39551.1]
CBM48+GH13 (4): FIU20_15340 (GlgX) [QDD42165.1]; FIU20_05450 (TreZ) [QDD40449.1]; FIU20_15345 (GlgB) [QDD42166.1]; FIU20_05440 (GlgX) [QDD40447.1]
CBM50 (4): FIU20_12855 [QDD41714.1]; FIU20_07170 (MepM) [QDD40751.1]; FIU20_12325 (NlpD) [QDD41621.1]; FIU20_11665 (LysM) [QDD41512.1]